One carbon pool by folate - Chromohalobacter canadensis
KEGG pathway ccag00670
Organism: Chromohalobacter canadensis (Prokaryotes > Bacteria > other Gammaproteobacteria > Chromohalobacter)
Genes are placed on KEGG's reference pathway by orthology. The organism may not use every step.
Only part of this genome's gene assignments is listed here.
Class: Metabolism > Metabolism of cofactors and vitamins

Betaine biosynthesis, choline => betaine (module M00555, complete in this genome):
1) Choline => Betaine aldehyde. Choline + Acceptor <=> Betaine aldehyde + Reduced acceptor (R01025, EC 1.1.99.1). Catalysed by choline dehydrogenase: SR908_03045, betA (SR908_14920).
2) Betaine aldehyde => Betaine. Betaine aldehyde + NAD+ + H2O <=> Betaine + NADH + 2 H+ (R02565, EC 1.2.1.8). Catalysed by betaine-aldehyde dehydrogenase: SR908_05210, betB (SR908_14925). Alternatively: Betaine aldehyde + NADP+ + H2O <=> Betaine + NADPH + 2 H+ (R02566, EC 1.2.1.8). Catalysed by betaine-aldehyde dehydrogenase: SR908_05210, betB.

C1-unit interconversion, prokaryotes (module M00140, partly present):
1) Tetrahydrofolate <=> 5,10-Methylenetetrahydrofolate. 5,10-Methylenetetrahydrofolate + Glycine + H2O <=> Tetrahydrofolate + L-Serine (R00945, EC 2.1.2.1). Catalysed by glycine hydroxymethyltransferase: glyA (SR908_03710).
2) 5,10-Methylenetetrahydrofolate <=> 5,10-Methenyltetrahydrofolate. 5,10-Methylenetetrahydrofolate + NADP+ <=> 5,10-Methenyltetrahydrofolate + NADPH (R01220, EC 1.5.1.5). Catalysed by methylenetetrahydrofolate dehydrogenase (NADP+) / methenyltetrahydrofolate cyclohydrolase: folD (SR908_01165).
3) 5,10-Methenyltetrahydrofolate <=> 10-Formyltetrahydrofolate. 5,10-Methenyltetrahydrofolate + H2O <=> 10-Formyltetrahydrofolate + H+ (R01655, EC 3.5.4.9). Catalysed by methylenetetrahydrofolate dehydrogenase (NADP+) / methenyltetrahydrofolate cyclohydrolase: folD.
4) 10-Formyltetrahydrofolate <=> Tetrahydrofolate. Reaction R00943.

Further reactions:
* Betaine => N,N-Dimethylglycine. Betaine + L-Homocysteine <=> N,N-Dimethylglycine + L-Methionine (R02821, EC 2.1.1.5). Catalysed by betaine-homocysteine S-methyltransferase: SR908_07635.
* L-Methionine => S-Adenosyl-L-methionine. Orthophosphate + Diphosphate + S-Adenosyl-L-methionine <=> ATP + L-Methionine + H2O (R00177, EC 2.5.1.6). Catalysed by S-adenosylmethionine synthetase: metK (SR908_06330).
* 5-Methyltetrahydrofolate <=> Tetrahydrofolate. 5-Methyltetrahydrofolate + L-Homocysteine <=> Tetrahydrofolate + L-Methionine (R00946, EC 2.1.1.13). Catalysed by 5-methyltetrahydrofolate--homocysteine methyltransferase: metH (SR908_00330).
* Tetrahydrofolate <=> 5,10-Methylenetetrahydrofolate. [Protein]-S8-aminomethyldihydrolipoyllysine + Tetrahydrofolate <=> Dihydrolipoylprotein + 5,10-Methylenetetrahydrofolate + Ammonia (R04125, EC 2.1.2.10). Catalysed by glycine cleavage system T protein (aminomethyltransferase): gcvT (SR908_16660).
* 5,10-Methylenetetrahydrofolate <=> Dihydrofolate. dUMP + 5,10-Methylenetetrahydrofolate <=> Dihydrofolate + dTMP (R02101, EC 2.1.1.45). Catalysed by thymidylate synthase: SR908_03515.
* Dihydrofolate <=> Tetrahydrofolate. Tetrahydrofolate + NAD+ <=> Dihydrofolate + NADH + H+ (R00936, EC 1.5.1.3). Catalysed by dihydrofolate reductase: SR908_03510; dihydromonapterin reductase / dihydrofolate reductase: folM (SR908_10455).
* Dihydrofolate <=> Tetrahydrofolate. Tetrahydrofolate + NADP+ <=> Dihydrofolate + NADPH + H+ (R00939, EC 1.5.1.3). Catalysed by dihydrofolate reductase: SR908_03510; dihydromonapterin reductase / dihydrofolate reductase: folM.
* 5,10-Methylenetetrahydrofolate => 5-Methyltetrahydrofolate. 5-Methyltetrahydrofolate + NAD+ <=> 5,10-Methylenetetrahydrofolate + NADH + H+ (R07168, EC 1.5.1.54). Catalysed by methylenetetrahydrofolate reductase (NADH): metF (SR908_06270).
* 5,10-Methenyltetrahydrofolate => Folinic acid. Folinic acid <=> 5,10-Methenyltetrahydrofolate + H2O (R02300, EC 2.1.2.10). Catalysed by glycine cleavage system T protein (aminomethyltransferase): gcvT.
* Folinic acid => 5,10-Methenyltetrahydrofolate. ATP + Folinic acid + H+ <=> ADP + Orthophosphate + 5,10-Methenyltetrahydrofolate (R02301, EC 6.3.3.2). Catalysed by 5-formyltetrahydrofolate cyclo-ligase: SR908_08605.
* 5,10-Methenyltetrahydrofolate => Tetrahydrofolate. 5'-Phosphoribosylglycinamide + 5,10-Methenyltetrahydrofolate + H2O <=> 5'-Phosphoribosyl-N-formylglycinamide + Tetrahydrofolate (R04326, EC 2.1.2.2). Catalysed by phosphoribosylglycinamide formyltransferase 1: purN (SR908_01470).
* 10-Formyltetrahydrofolate => Tetrahydrofolate. 10-Formyltetrahydrofolate + H2O <=> Formate + Tetrahydrofolate (R00944, EC 3.5.1.10). Catalysed by formyltetrahydrofolate deformylase: purU (SR908_01295), purU (SR908_12505).
* 10-Formyltetrahydrofolate <=> Tetrahydrofolate. 10-Formyltetrahydrofolate + 5'-Phosphoribosylglycinamide <=> Tetrahydrofolate + 5'-Phosphoribosyl-N-formylglycinamide (R04325, EC 2.1.2.2). Catalysed by phosphoribosylglycinamide formyltransferase 1: purN.
* 10-Formyltetrahydrofolate <=> Tetrahydrofolate. 10-Formyltetrahydrofolate + 1-(5'-Phosphoribosyl)-5-amino-4-imidazolecarboxamide <=> Tetrahydrofolate + 1-(5'-Phosphoribosyl)-5-formamido-4-imidazolecarboxamide (R04560, EC 2.1.2.3). Catalysed by phosphoribosylaminoimidazolecarboxamide formyltransferase / IMP cyclohydrolase: purH (SR908_02175).
* Folate => Tetrahydrofolate. Tetrahydrofolate + 2 NAD+ <=> Folate + 2 NADH + 2 H+ (R00937, EC 1.5.1.3). Catalysed by dihydrofolate reductase: SR908_03510.
* Folate => Tetrahydrofolate. Tetrahydrofolate + 2 NADP+ <=> Folate + 2 NADPH + 2 H+ (R00940, EC 1.5.1.3). Catalysed by dihydrofolate reductase: SR908_03510.
* Folate <=> Dihydrofolate. Dihydrofolate + NAD+ <=> Folate + NADH + H+ (R02235, EC 1.5.1.3). Catalysed by dihydrofolate reductase: SR908_03510.
* Folate <=> Dihydrofolate. Dihydrofolate + NADP+ <=> Folate + NADPH + H+ (R02236, EC 1.5.1.3). Catalysed by dihydrofolate reductase: SR908_03510.

Other genes on the map:
* gcvP (SR908_16645): aminomethyl-transferring glycine dehydrogenase [K00281; EC 1.4.4.2]
* lpdA (SR908_13760): dihydrolipoyl dehydrogenase [K00382; EC 1.8.1.4]
* gcvH (SR908_16650): glycine cleavage system H protein [K02437]

Modules complete in this genome:
* Tetrahydrofolate biosynthesis, GTP => THF (M00126)
* Betaine biosynthesis, choline => betaine (M00555)
* Glycine cleavage system (M00621)
